Organism: Listeria monocytogenes 10403S. Proteins placed by automatic annotation (unreviewed entries).

Sub-pathway: acetyl-CoA from acetate
Step 1 of 2: acetate kinase (EC 2.7.2.1). Genes: ackA (LMRG_00611, A0A0H3GBW0), ackA (LMRG_01386, A0A0H3GGK4)
  acetate + ATP = acetyl phosphate + ADP [RHEA:11352]

Pathway: acetyl-CoA biosynthesis (metabolic intermediate biosynthesis) in Listeria monocytogenes 10403S.
